A KEGG organism pathway
Organism: Armigeres subalbatus (Eukaryotes > Animals > Insects > Diptera)
Derived from the reference map by orthology, which does not show that the pathway is active here.

[Reaction sequence 1]
1) Acetyl-CoA <=> Acetoacetyl-CoA. 2 Acetyl-CoA <=> CoA + Acetoacetyl-CoA (R00238, EC 2.3.1.9). Catalysed by acetyl-CoA C-acetyltransferase: 134202644, Acat1 (134224004), 134226149.
2) Acetoacetyl-CoA + Acetyl-CoA => (S)-3-Hydroxy-3-methylglutaryl-CoA. (S)-3-Hydroxy-3-methylglutaryl-CoA + CoA <=> Acetyl-CoA + H2O + Acetoacetyl-CoA (R01978, EC 2.3.3.10). Catalysed by hydroxymethylglutaryl-CoA synthase: 134217439.
3) (S)-3-Hydroxy-3-methylglutaryl-CoA => (R)-Mevalonate. (R)-Mevalonate + CoA + 2 NADP+ <=> (S)-3-Hydroxy-3-methylglutaryl-CoA + 2 NADPH + 2 H+ (R02082, EC 1.1.1.34). Catalysed by hydroxymethylglutaryl-CoA reductase (NADPH): Hmgcr (134204958).
4) (R)-Mevalonate => (R)-5-Phosphomevalonate. ATP + (R)-Mevalonate <=> ADP + (R)-5-Phosphomevalonate (R02245, EC 2.7.1.36). Catalysed by mevalonate kinase: 134213573.
5) (R)-5-Phosphomevalonate => (R)-5-Diphosphomevalonate. ATP + (R)-5-Phosphomevalonate <=> ADP + (R)-5-Diphosphomevalonate (R03245, EC 2.7.4.2). Catalysed by phosphomevalonate kinase: 134207670.
6) (R)-5-Diphosphomevalonate => Isopentenyl diphosphate. ATP + (R)-5-Diphosphomevalonate <=> ADP + Orthophosphate + Isopentenyl diphosphate + CO2 (R01121, EC 4.1.1.33). Catalysed by diphosphomevalonate decarboxylase: Mvd (134205487).
7) Isopentenyl diphosphate <=> Dimethylallyl diphosphate (R01123, EC 5.3.3.2). Catalysed by isopentenyl-diphosphate Delta-isomerase: Idi (134226112).

[Reaction sequence 2]
1) Dimethylallyl diphosphate + Isopentenyl diphosphate => Geranyl diphosphate. Dimethylallyl diphosphate + Isopentenyl diphosphate <=> Diphosphate + Geranyl diphosphate (R01658, EC 2.5.1.1). Catalysed by farnesyl diphosphate synthase: Fpps (134211616); geranylgeranyl diphosphate synthase, type III: qm (134214524), 134222014.
2) Geranyl diphosphate + Isopentenyl diphosphate => trans,trans-Farnesyl diphosphate. Geranyl diphosphate + Isopentenyl diphosphate <=> Diphosphate + trans,trans-Farnesyl diphosphate (R02003, EC 2.5.1.10). Catalysed by farnesyl diphosphate synthase: Fpps; geranylgeranyl diphosphate synthase, type III: qm, 134222014.
3) trans,trans-Farnesyl diphosphate + Isopentenyl diphosphate => Geranylgeranyl diphosphate. trans,trans-Farnesyl diphosphate + Isopentenyl diphosphate <=> Diphosphate + Geranylgeranyl diphosphate (R02061, EC 2.5.1.29). Catalysed by geranylgeranyl diphosphate synthase, type III: qm, 134222014.

[Further reactions]
- trans,trans-Farnesyl diphosphate => ditrans,polycis-Polyprenyl diphosphate. trans,trans-Farnesyl diphosphate + n Isopentenyl diphosphate <=> ditrans,polycis-Polyprenyl diphosphate + n Diphosphate (R05556, EC 2.5.1.87). Catalysed by ditrans,polycis-polyprenyl diphosphate synthase: Dhdds (134226743); dehydrodolichyl diphosphate syntase complex subunit NUS1: Tango14 (134211073).
- (2E,6E)-Farnesol <=> 2-trans,6-trans-Farnesal. (2E,6E)-Farnesol + NADP+ <=> 2-trans,6-trans-Farnesal + NADPH + H+ (R03264, EC 1.1.1.216). Catalysed by NADP+-dependent farnesol dehydrogenase: 134210890, 134215153, 134215302, 134223471, 134223472, 134223473, 134223474, 134223475, 134223476, 134223477, 134223478, 134223953, 134224780, 134227953, 134227954.
- trans,trans-Farnesyl diphosphate => all-trans-Decaprenyl diphosphate. trans,trans-Farnesyl diphosphate + 7 Isopentenyl diphosphate <=> all-trans-Decaprenyl diphosphate + 7 Diphosphate (R09249, EC 2.5.1.91). Catalysed by decaprenyl-diphosphate synthase subunit 1: qless (134207851); decaprenyl-diphosphate synthase subunit 2: 134214288, 134218475, 134218476.
- trans,trans-Farnesyl diphosphate => S-Farnesyl protein. trans,trans-Farnesyl diphosphate + Protein-cysteine <=> S-Farnesyl protein + Diphosphate (R09844, EC 2.5.1.58). Catalysed by protein farnesyltransferase subunit beta: Fntb (134208171); protein farnesyltransferase/geranylgeranyltransferase type-1 subunit alpha: Fnta (134221295).
- S-Farnesyl protein => Protein C-terminal S-farnesyl-L-cysteine. S-Farnesyl protein + H2O <=> Protein C-terminal S-farnesyl-L-cysteine + Peptide (R09845, EC 3.4.24.84). Catalysed by STE24 endopeptidase: 134220587; intramembrane prenyl-peptidase: Sras (134204959).
- Protein C-terminal S-farnesyl-L-cysteine => Protein C-terminal S-farnesyl-L-cysteine methyl ester. S-Adenosyl-L-methionine + Protein C-terminal S-farnesyl-L-cysteine <=> S-Adenosyl-L-homocysteine + Protein C-terminal S-farnesyl-L-cysteine methyl ester (R04496, EC 2.1.1.100). Catalysed by protein-S-isoprenylcysteine O-methyltransferase: 134202578, 134219959, 134227695.

This pathway is Terpenoid backbone biosynthesis - Armigeres subalbatus.
KEGG pathway asua00900
Class: Metabolism > Metabolism of terpenoids and polyketides

[Modules complete in this genome]
- C10-C20 isoprenoid biosynthesis, non-plant eukaryotes (M00367)
- C5 isoprenoid biosynthesis, mevalonate pathway (M00095)
